# MAPK signaling pathway - Suncus etruscus (white-toothed pygmy shrew)
KEGG pathway setr04010
Organism: Suncus etruscus (white-toothed pygmy shrew) (Eukaryotes > Animals > Mammals > Eulipotyphla)
Genes are placed on KEGG's reference pathway by orthology. The organism may not use every step.
Class: Environmental Information Processing > Signal transduction

The mitogen-activated protein kinase (MAPK) cascade is a highly conserved module that is involved in various cellular functions, including cell proliferation, differentiation and migration. Mammals express at least four distinctly regulated groups of MAPKs, extracellular signal-related kinases (ERK)-1/2, Jun amino-terminal kinases (JNK1/2/3), p38 proteins (p38alpha/beta/gamma/delta) and ERK5, that are activated by specific MAPKKs: MEK1/2 for ERK1/2, MKK3/6 for the p38, MKK4/7 (JNKK1/2) for the JNKs, and MEK5 for ERK5. Each MAPKK, however, can be activated by more than one MAPKKK, increasing the complexity and diversity of MAPK signalling. Presumably each MAPKKK confers responsiveness to distinct stimuli. For example, activation of ERK1/2 by growth factors depends on the MAPKKK c-Raf, but other MAPKKKs may activate ERK1/2 in response to pro-inflammatory stimuli.

Interactions and regulation (reference wiring, genes placed by orthology):
* Key: -> activation, -| inhibition, => induced expression, =| repressed expression, --- binding, -+- dissociation, ..> indirect effect, -/- lost interaction, ... state change.
* 3',5'-Cyclic AMP -> RAPGEF2; PRKACB/PRKACA
* RAPGEF2 -> HRAS group (HRAS, KRAS, NRAS, RRAS, RRAS2, MRAS)
* HRAS group -> BRAF; RAF1; ARAF
* HRAS group is linked to MAP3K1 (relation type not given)
* ARAF -> MAP2K1; MAP2K2 (phosphorylation)
* MAP2K2 phosphorylates MAPK3/MAPK1
* MAPK3/MAPK1 --- LAMTOR3
* MAPK3/MAPK1 phosphorylates MAPT, STMN1/126009635 [STMN1]/126010065 [STMN1], PLA2G4A group (PLA2G4A, PLA2G4B, PLA2G4D, PLA2G4F, PLA2G4E), MKNK1/MKNK2, RPS6KA3/RPS6KA1/RPS6KA2, ELK1, ELK4 and the complex of MYC + MAX
* LAMTOR3 --- MAP2K1; MAP2K2
* MAP2K1 phosphorylates MAPK3/MAPK1
* RPS6KA3/RPS6KA1/RPS6KA2 phosphorylates ATF4
* MKNK1/MKNK2 phosphorylates ATF4
* RAF1 phosphorylates MAP2K1 and MAP2K2
* BRAF phosphorylates MAP2K1 and MAP2K2
* MAP3K1 phosphorylates CHUK/IKBKB/IKBKG, MAP2K4, MAP2K1 and MAP2K2
* CHUK/IKBKB/IKBKG ..> NFKB1 group (NFKB1, NFKB2, RELA, RELB)
* MAP2K4 --- MAPK8IP3; CRK/CRKL; FLNA; ARRB2/ARRB1
* MAP2K4 phosphorylates MAPK9/MAPK10/MAPK8
* MAPK8IP3 --- MAP3K1
* MAPK9/MAPK10/MAPK8 --- MAPK8IP3; CRK/CRKL
* MAPK9/MAPK10/MAPK8 phosphorylates JUN/FOS, JUND, ELK1 and TP53
* MAPK9/MAPK10/MAPK8 -| NFATC1; NFATC3 (phosphorylation)
* PRKACB/PRKACA phosphorylates RAP1A/RAP1B/126006387 [RAP1B]
* RAP1A/RAP1B/126006387 [RAP1B] -> BRAF
* Diacylglycerol -> PRKCA/PRKCB/PRKCG; PRKACB/PRKACA
* PRKCA/PRKCB/PRKCG phosphorylates HRAS group and RAF1
* CACNA1A group (CACNA1A, CACNA1B, CACNA1C, CACNA1D, CACNA1E, CACNA1F, CACNA1G, CACNA1H, CACNA1I, CACNA1S, CACNA2D1, CACNA2D2, CACNA2D3, CACNA2D4, CACNB1, CACNB2, CACNB3, CACNB4, CACNG1, CACNG2, CACNG3, CACNG4, CACNG5, CACNG6, CACNG7, CACNG8) is linked to RASGRF1/RASGRF2 and RASGRP1 group (RASGRP1, RASGRP2, RASGRP3, RASGRP4) via Calcium cation
* RASGRP1 group -> HRAS group
* RASGRF1/RASGRF2 -> HRAS group
* EGF group (EGF, TGFA, EREG, AREG, FGF1, FGF2, FGF8, FGF10, FGF17, FGF6, FGF20, FGF18, FGF9, FGF3, FGF4, FGF7, FGF22, FGF5, FGF19, FGF21, FGF23, NGF, BDNF, NTF3, NTF4, INS, IGF1, IGF2, PDGFA, PDGFB, PDGFC, PDGFD, CSF1, KITLG, FLT3LG, VEGFA, VEGFB, PGF, VEGFD, VEGFC, HGF, ANGPT1, ANGPT2, ANGPT4, EFNA5, EFNA4, EFNA3, EFNA1, EFNA2, GDNF, NRTN, ARTN, PSPN) -> EGFR group (EGFR, ERBB2, ERBB3, ERBB4, FGFR1, FGFR2, FGFR3, FGFR4, NGFR, NTRK1, NTRK2, INSR, IGF1R, PDGFRA, PDGFRB, CSF1R, KIT, FLT3, FLT1, FLT4, KDR, MET, TEK, EPHA2, RET)
* GNA12/GNG12/GNG14 -> RASA2
* RASA2 -| HRAS group
* SOS2/SOS1 --- GRB2
* SOS2/SOS1 -> HRAS group
* GRB2 --- EGFR group
* NF1 -| HRAS group
* RASA1 -| HRAS group
* PTPRR group (PTPRR, PTPN5, PTPN7, DUSP3) -| MAPK3/MAPK1 (dephosphorylation)
* DUSP1 group (DUSP1, DUSP4, DUSP7, DUSP8, DUSP16, DUSP2, DUSP5, DUSP6, DUSP9, DUSP10) -| MAPK3/MAPK1 (dephosphorylation)
* HSPA8 group (HSPA8, 125996185 [HSPA1_6_8], 125996186 [HSPA1_6_8], 125996188 [HSPA1_6_8], 126013732 [HSPA1_6_8], 126017986 [HSPA1_6_8]) -| MAPK9/MAPK10/MAPK8
* PPP3CC group (PPP3CC, PPP3CA, PPP3CB, PPP3R2, PPP3R1, 126028224 [PPP3C]) dephosphorylates NFATC1 and NFATC3
* the complex of SRF + ELK4 + ELK1 => FOS
* SRF --- ELK1; ELK4
* RAC1 group (RAC1, CDC42, RAC2, RAC3, 125994825 [CDC42], 125998704 [CDC42], 126018299 [CDC42], 126024665 [CDC42], 126028736 [CDC42]) -> MAP3K1; PAK1 group (PAK1, PAK2, 126017532 [PAK1], 126022427 [PAK2])
* PAK1 group phosphorylates MAP3K2/MAP3K3
* MAP4K4 phosphorylates MAP3K1
* MAP4K3 phosphorylates MAP3K1
* MAP3K9/MAP3K10/MAP3K21 phosphorylates MAP2K7
* MAP2K7 --- MAPK8IP3
* MAP2K7 phosphorylates MAPK9/MAPK10/MAPK8
* MAP3K8 phosphorylates MAP3K14, CHUK/IKBKB/IKBKG, MAP2K1 and MAP2K2
* MAP3K14 ..> NFKB1 group
* MAP3K14 phosphorylates CHUK/IKBKB/IKBKG
* PPM1A -| MAP2K3; MAP2K6; MAP2K7; MAP2K4 (dephosphorylation)
* MAP2K6 phosphorylates MAPK14 group (MAPK14, MAPK13, MAPK11, MAPK12)
* MAPK14 group phosphorylates ATF2/126006901 [ATF2], ELK1, TP53, ELK4, DDIT3, MAX, MEF2C, MAPKAPK5, MAPKAPK2/MAPKAPK3, RPS6KA5/RPS6KA4 and CDC25B
* RPS6KA5/RPS6KA4 phosphorylates ATF4
* MAPKAPK2/MAPKAPK3 phosphorylates HSPB1 and ATF4
* MAPKAPK5 phosphorylates HSPB1
* MAP2K3 phosphorylates MAPK14 group
* MAPK8IP1/MAPK8IP2 --- MAPK9/MAPK10/MAPK8; MAP2K7; MAP3K11; MAP4K1
* MAP4K1 phosphorylates MAP3K11
* MAP3K11 --- MAPK8IP3
* MAP3K11 phosphorylates MAP2K7
* DUSP4 group (DUSP4, DUSP7, DUSP8, DUSP16, DUSP2, DUSP5, DUSP9, DUSP10) -| MAPK9/MAPK10/MAPK8; MAPK14 group (dephosphorylation)
* 126010834 [MECOM]/126011772 [MECOM] -| MAPK9/MAPK10/MAPK8
* TNF -> TNFRSF1A
* TNFRSF1A is linked to TRADD (relation type not given)
* TRADD -> TRAF2
* TRADD -> 126006887 [CASP3]/126007206 [CASP3]/126007207 [CASP3] (indirect effect)
* 126006887 [CASP3]/126007206 [CASP3]/126007207 [CASP3] -> STK4/STK3; PAK1 group; MAP3K1
* TRAF2 -> MAP4K2; MAP3K5; MAP3K1; TAB1
* TAB1 -> MAP3K7
* MAP3K7 phosphorylates MAP3K14, CHUK/IKBKB/IKBKG, MAP2K3, MAP2K6 and NLK
* MAP3K5 phosphorylates MAP2K3 and MAP2K6
* IL1A/IL1B -> IL1R1/126012158 [IL1RAP]
* IL1R1/126012158 [IL1RAP] -> MYD88
* MYD88 -> IRAK1/IRAK4
* IRAK1/IRAK4 -> TRAF6 (indirect effect)
* TRAF6 --- TAB1
* TGFB1/TGFB2/TGFB3 -> TGFBR2/TGFBR1
* TGFBR2/TGFBR1 -> DAXX
* DAXX -> MAP3K5
* Lipopolysaccharide -> CD14
* CD14 ..> TAB1
* MAP3K12/MAP3K13 phosphorylates MAP2K7
* MAP3K20 phosphorylates MAP2K7
* MAP3K6 phosphorylates MAP2K3 and MAP2K6
* AKT3/AKT2/AKT1 -| MAP3K5; MAP2K4 (phosphorylation)
* PTPRR group -| MAPK9/MAPK10/MAPK8; MAPK14 group (dephosphorylation)
* GADD45G/GADD45A/GADD45B -> MAP3K4
* MAP3K4 -> MAP2K3; MAP2K6 (phosphorylation)
* TAB2 --- TRAF6
* TAB2 -> MAP3K7
* ECSIT --- TRAF6
* TAOK1/TAOK2/TAOK3 -> MAP2K3; MAP2K6 (phosphorylation)
* PPM1B -| MAP3K7 (dephosphorylation)
* PPP5C -| MAP3K5 (dephosphorylation)
* MAP2K5 phosphorylates MAPK7
* MAPK7 phosphorylates NR4A1

Genes:
* FGF8 (125994821): fibroblast growth factor 8 isoform X1 [K04358]
* 125994825: cell division control protein 42 homolog [K04393]
* FGFR2 (125994891): fibroblast growth factor receptor 2 isoform X1 [K05093; EC 2.7.10.1]
* RET (125995054): proto-oncogene tyrosine-protein kinase receptor Ret [K05126; EC 2.7.10.1]
* DAXX (125995679): death domain-associated protein 6 isoform X1 [K02308]
* 125996185: heat shock 70 kDa protein 1-like [K03283]
* 125996186: heat shock 70 kDa protein 1 [K03283]
* 125996188: heat shock 70 kDa protein 1-like [K03283]
* TNF (125996221): tumor necrosis factor [K03156]
* VEGFA (125996266): vascular endothelial growth factor A [K05448]
* MAPK14 (125996324): mitogen-activated protein kinase 14 isoform X1 [K04441; EC 2.7.11.24]
* MAPK13 (125996366): mitogen-activated protein kinase 13 [K04441; EC 2.7.11.24]
* MAP3K4 (125996544): mitogen-activated protein kinase kinase kinase 4 isoform X1 [K04428; EC 2.7.11.25]
* SRF (125996561): serum response factor [K04378]
* MYC (125997181): myc proto-oncogene protein [K04377]
* CSF1 (125997278): macrophage colony-stimulating factor 1 isoform X1 [K05453]
* NGF (125997353): beta-nerve growth factor [K02582]
* NRAS (125997372): GTPase NRas [K07828]
* RAP1A (125997373): ras-related protein Rap-1A isoform X1 [K04353]
* RASGRF2 (125997691): ras-specific guanine nucleotide-releasing factor 2 [K12326]
* TGFBR2 (125997897): TGF-beta receptor type-2 [K04388; EC 2.7.11.30]
* TP53 (125998025): LOW QUALITY PROTEIN: cellular tumor antigen p53 [K04451]
* RAF1 (125998044): RAF proto-oncogene serine/threonine-protein kinase isoform X1 [K04366; EC 2.7.11.1]
* MYD88 (125998189): myeloid differentiation primary response protein MyD88 [K04729]
* 125998704: cell division control protein 42 homolog [K04393]
* RPS6KA3 (125998721): ribosomal protein S6 kinase alpha-3 [K04373; EC 2.7.11.1]
* VEGFD (125998737): vascular endothelial growth factor D [K05449]
* SOS2 (125999018): son of sevenless homolog 2 [K03099]
* FLNA (125999073): filamin-A isoform X1 [K04437]
* IKBKG (125999080): NF-kappa-B essential modulator isoform X1 [K07210]
* CACNA1F (125999147): LOW QUALITY PROTEIN: voltage-dependent L-type calcium channel subunit alpha-1F [K04853]
* ELK1 (125999215): ETS domain-containing protein Elk-1 [K04375]
* ARAF (125999333): serine/threonine-protein kinase A-Raf [K08845; EC 2.7.11.1]
* IRAK1 (125999355): interleukin-1 receptor-associated kinase 1 [K04730; EC 2.7.11.1]
* DUSP9 (125999446): dual specificity protein phosphatase 9 [K18498; EC 3.1.3.16, 3.1.3.48]
* GDNF (126000344): glial cell line-derived neurotrophic factor [K05452]
* CACNA1H (126000814): voltage-dependent T-type calcium channel subunit alpha-1H [K04855]
* MAPK8IP3 (126000898): C-Jun-amino-terminal kinase-interacting protein 3 isoform X1 [K04436]
* FGF10 (126001075): fibroblast growth factor 10 [K04358]
* MAP3K1 (126001850): mitogen-activated protein kinase kinase kinase 1 [K04416; EC 2.7.11.25]
* RASA1 (126001889): ras GTPase-activating protein 1 [K04352]
* MEF2C (126001940): myocyte-specific enhancer factor 2C isoform X1 [K04454]
* EFNA5 (126001958): ephrin-A5 isoform X1 [K05462]
* PPP3CC (126003300): serine/threonine-protein phosphatase 2B catalytic subunit gamma isoform [K04348; EC 3.1.3.16]
* FGF17 (126003322): fibroblast growth factor 17 isoform X1 [K04358]
* DUSP10 (126003344): dual specificity protein phosphatase 10 [K20216; EC 3.1.3.16, 3.1.3.48]
* TGFB2 (126003348): transforming growth factor beta-2 proprotein isoform X1 [K13376]
* GADD45G (126003398): growth arrest and DNA damage-inducible protein GADD45 gamma [K04402]
* PDGFC (126003432): platelet-derived growth factor C [K05450]
* RPS6KA5 (126003538): ribosomal protein S6 kinase alpha-5 [K04445; EC 2.7.11.1]
* GRB2 (126003551): growth factor receptor-bound protein 2 [K04364]
* FGF2 (126003833): fibroblast growth factor 2 [K18497]
* RAPGEF2 (126003878): rap guanine nucleotide exchange factor 2 isoform X1 [K08018]
* TGFBR1 (126003919): TGF-beta receptor type-1 [K04674; EC 2.7.11.30]
* TGFB3 (126004037): transforming growth factor beta-3 proprotein isoform X1 [K13377]
* PPM1A (126004041): protein phosphatase 1A [K04457; EC 3.1.3.16]
* FOS (126004042): protein c-Fos [K04379]
* PGF (126004091): placenta growth factor [K16859]
* MAX (126004094): protein max [K04453]
* MAP3K9 (126004128): mitogen-activated protein kinase kinase kinase 9 [K04417; EC 2.7.11.25]
* NTRK2 (126004189): BDNF/NT-3 growth factors receptor isoform X1 [K04360; EC 2.7.10.1]
* CACNA1S (126004344): voltage-dependent L-type calcium channel subunit alpha-1S [K04857]
* PTPN7 (126004355): tyrosine-protein phosphatase non-receptor type 7 [K18019; EC 3.1.3.48]
* TEK (126004527): LOW QUALITY PROTEIN: angiopoietin-1 receptor [K05121; EC 2.7.10.1]
* ELK4 (126004544): LOW QUALITY PROTEIN: ETS domain-containing protein Elk-4 [K04376]
* MAPKAPK2 (126004547): MAP kinase-activated protein kinase 2 [K04443; EC 2.7.11.1]
* MET (126004843): hepatocyte growth factor receptor isoform X1 [K05099; EC 2.7.10.1]
* PRKACB (126005939): cAMP-dependent protein kinase catalytic subunit beta isoform X1 [K04345; EC 2.7.11.11]
* TAOK1 (126006062): serine/threonine-protein kinase TAO1 [K04429; EC 2.7.11.1]
* MAPK8IP2 (126006133): C-Jun-amino-terminal kinase-interacting protein 2 [K04435]
* TAB1 (126006234): TGF-beta-activated kinase 1 and MAP3K7-binding protein 1 [K04403]
* MAPK11 (126006273): mitogen-activated protein kinase 11 [K04441; EC 2.7.11.24]
* CACNG2 (126006287): voltage-dependent calcium channel gamma-2 subunit [K04867]
* ATF4 (126006324): cyclic AMP-dependent transcription factor ATF-4 [K04374]
* CACNA1I (126006357): LOW QUALITY PROTEIN: voltage-dependent T-type calcium channel subunit alpha-1I [K04856]
* NLK (126006367): serine/threonine-protein kinase NLK [K04468; EC 2.7.11.24]
* MAPK12 (126006370): mitogen-activated protein kinase 12 [K04441; EC 2.7.11.24]
* PDGFB (126006376): platelet-derived growth factor subunit B [K17386]
* RAC2 (126006381): ras-related C3 botulinum toxin substrate 2 [K07860]
* 126006387: ras-related protein Rap-1b [K07836]
* PDGFRB (126006402): platelet-derived growth factor receptor beta [K05089; EC 2.7.10.1]
* FGFR1 (126006406): fibroblast growth factor receptor 1 isoform X1 [K04362; EC 2.7.10.1]
* IKBKB (126006407): inhibitor of nuclear factor kappa-B kinase subunit beta isoform X1 [K07209; EC 2.7.11.10]
* CSF1R (126006483): macrophage colony-stimulating factor 1 receptor [K05090; EC 2.7.10.1]
* EPHA2 (126006516): ephrin type-A receptor 2 [K05103; EC 2.7.10.1]
* NTF3 (126006607): neurotrophin-3 [K04356]
* FGF6 (126006634): LOW QUALITY PROTEIN: fibroblast growth factor 6 [K04358]
* MAP3K7 (126006708): mitogen-activated protein kinase kinase kinase 7 isoform X1 [K04427; EC 2.7.11.25]
* DUSP4 (126006840): LOW QUALITY PROTEIN: dual specificity protein phosphatase 4 [K04459; EC 3.1.3.16, 3.1.3.48]
* FGF20 (126006877): fibroblast growth factor 20 [K04358]
* 126006887: caspase-3-like [K02187; EC 3.4.22.56]
* 126006901: cyclic AMP-dependent transcription factor ATF-2 [K04450]
* FGF23 (126006944): fibroblast growth factor 23 [K22428]
* TNFRSF1A (126006951): LOW QUALITY PROTEIN: tumor necrosis factor receptor superfamily member 1A [K03158]
* VEGFC (126007180): vascular endothelial growth factor C [K05449]
* 126007206: caspase-3-like [K02187; EC 3.4.22.56]
* 126007207: caspase-3-like [K02187; EC 3.4.22.56]
* NF1 (126007754): LOW QUALITY PROTEIN: neurofibromin [K08052]
* MAP2K6 (126008206): dual specificity mitogen-activated protein kinase kinase 6 [K04433; EC 2.7.12.2]
* HGF (126008496): hepatocyte growth factor isoform X1 [K05460]
* CACNA1G (126008536): voltage-dependent T-type calcium channel subunit alpha-1G isoform X1 [K04854]
* CACNB4 (126008765): voltage-dependent L-type calcium channel subunit beta-4 isoform X1 [K04865]
* MAP3K2 (126008841): mitogen-activated protein kinase kinase kinase 2 [K04420; EC 2.7.11.25]
* ATF2 (126009077): cyclic AMP-dependent transcription factor ATF-2 isoform X1 [K04450]
* MAP3K20 (126009163): mitogen-activated protein kinase kinase kinase 20 [K04424; EC 2.7.11.25]
* TRAF2 (126009254): TNF receptor-associated factor 2 [K03173; EC 2.3.2.27]
* STK3 (126009450): serine/threonine-protein kinase 3 [K04412]
* ANGPT1 (126009505): angiopoietin-1 [K05465]
* 126009635: stathmin 1 [K04381]
* 126010065: stathmin 1 [K04381]
* BRAF (126010754): serine/threonine-protein kinase B-raf isoform X1 [K04365; EC 2.7.11.1]
* GADD45A (126010817): growth arrest and DNA damage-inducible protein GADD45 alpha [K04402]
* GNG12 (126010822): guanine nucleotide-binding protein G(I)/G(S)/G(O) subunit gamma-12 [K04347]
* 126010834: histone-lysine N-methyltransferase MECOM-like [K04462; EC 2.1.1.367]
* JUN (126010979): transcription factor Jun [K04448]
* RPS6KA1 (126011044): ribosomal protein S6 kinase alpha-1 isoform X1 [K04373; EC 2.7.11.1]
* MKNK1 (126011150): MAP kinase-interacting serine/threonine-protein kinase 1 [K04372; EC 2.7.11.1]
* ARRB2 (126011248): beta-arrestin-2 isoform X1 [K04439]
* ARTN (126011288): artemin [K25415]
* CDC42 (126011308): cell division control protein 42 homolog isoform X1 [K04393]
* STMN1 (126011335): stathmin isoform X1 [K04381]
* MAP3K6 (126011391): mitogen-activated protein kinase kinase kinase 6 [K04425; EC 2.7.11.25]
* 126011772: histone-lysine N-methyltransferase MECOM-like [K04462; EC 2.1.1.367]
* FGF18 (126011901): fibroblast growth factor 18 [K04358]
* FGFR4 (126012016): fibroblast growth factor receptor 4 [K05095; EC 2.7.10.1]
* MAP3K13 (126012038): mitogen-activated protein kinase kinase kinase 13 [K04422; EC 2.7.11.25]
* 126012158: interleukin 1 receptor accessory protein [K04723]
* MRAS (126012178): ras-related protein M-Ras [K07831]
* PAK2 (126012201): serine/threonine-protein kinase PAK 2 [K04410; EC 2.7.11.1]
* DUSP1 (126012235): dual specificity protein phosphatase 1 [K21278; EC 3.1.3.16, 3.1.3.48]
* PPP3R2 (126012641): calcineurin subunit B type 2 [K06268]
* CACNA1D (126013230): LOW QUALITY PROTEIN: voltage-dependent L-type calcium channel subunit alpha-1D [K04851]
* PAK1 (126013242): serine/threonine-protein kinase PAK 1 [K04409; EC 2.7.11.1]
* AKT3 (126013417): RAC-gamma serine/threonine-protein kinase isoform X1 [K04456; EC 2.7.11.1]
* CACNA1E (126013529): voltage-dependent R-type calcium channel subunit alpha-1E [K04852]
* CACNA2D1 (126013608): voltage-dependent calcium channel subunit alpha-2/delta-1 [K04858]
* MAPK7 (126013663): mitogen-activated protein kinase 7 [K04464; EC 2.7.11.24]
* MAP2K4 (126013713): dual specificity mitogen-activated protein kinase kinase 4 isoform X1 [K04430; EC 2.7.12.2]
* MAP2K3 (126013729): dual specificity mitogen-activated protein kinase kinase 3 [K04432; EC 2.7.12.2]
* RAC3 (126013731): ras-related C3 botulinum toxin substrate 3 [K07861]
* 126013732: heat shock cognate 71 kDa protein-like [K03283]
* EGFR (126013961): epidermal growth factor receptor [K04361; EC 2.7.10.1]
* CACNA2D2 (126014017): voltage-dependent calcium channel subunit alpha-2/delta-2 isoform X1 [K04859]
* MAPKAPK3 (126014065): MAP kinase-activated protein kinase 3 [K04444; EC 2.7.11.1]
* MAP3K8 (126014144): mitogen-activated protein kinase kinase kinase 8 [K04415; EC 2.7.11.25]
* PLA2G4A (126014260): cytosolic phospholipase A2 [K16342; EC 3.1.1.4]
* DUSP7 (126014424): dual specificity protein phosphatase 7 [K04459; EC 3.1.3.16, 3.1.3.48]
* CACNA2D3 (126014432): LOW QUALITY PROTEIN: voltage-dependent calcium channel subunit alpha-2/delta-3 [K04860]
* CACNB2 (126014465): voltage-dependent L-type calcium channel subunit beta-2 isoform X1 [K04863]
* HSPA8 (126015401): heat shock cognate 71 kDa protein [K03283]
* FLT3 (126015636): receptor-type tyrosine-protein kinase FLT3 [K05092; EC 2.7.10.1]
* MAPK9 (126015663): mitogen-activated protein kinase 9 isoform X1 [K04440; EC 2.7.11.24]
* FGF9 (126015702): fibroblast growth factor 9 [K04358]
* FLT4 (126015747): vascular endothelial growth factor receptor 3 [K05097; EC 2.7.10.1]
* FLT1 (126015921): vascular endothelial growth factor receptor 1 [K05096; EC 2.7.10.1]
* PDGFD (126016055): platelet-derived growth factor D isoform X1 [K05450]
* ERBB2 (126016368): receptor tyrosine-protein kinase erbB-2 [K05083; EC 2.7.10.1]
* MAP3K14 (126016597): mitogen-activated protein kinase kinase kinase 14 [K04466; EC 2.7.11.25]
* PRKCA (126017297): protein kinase C alpha type [K02677; EC 2.7.11.13]
* MAP3K3 (126017334): mitogen-activated protein kinase kinase kinase 3 isoform X1 [K04421; EC 2.7.11.25]
* STK4 (126017350): serine/threonine-protein kinase 4 [K04411]
* ANGPT4 (126017359): angiopoietin-4 isoform X1 [K05467]
* CDC25B (126017365): M-phase inducer phosphatase 2 [K05866; EC 3.1.3.48]
* CACNB1 (126017373): voltage-dependent L-type calcium channel subunit beta-1 isoform X1 [K04862]
* 126017532: serine/threonine-protein kinase PAK 1-like [K04409; EC 2.7.11.1]
* MAPK8IP1 (126017610): C-Jun-amino-terminal kinase-interacting protein 1 isoform X1 [K04434]
* RPS6KA4 (126017914): LOW QUALITY PROTEIN: ribosomal protein S6 kinase alpha-4 [K16510; EC 2.7.11.1]
* TRAF6 (126017923): TNF receptor-associated factor 6 [K03175; EC 2.3.2.27]
* VEGFB (126017939): vascular endothelial growth factor B isoform X1 [K16858]
* 126017986: LOW QUALITY PROTEIN: heat shock cognate 71 kDa protein-like [K03283]
* MAP3K11 (126018025): mitogen-activated protein kinase kinase kinase 11 [K04419; EC 2.7.11.25]
* ARRB1 (126018158): beta-arrestin-1 isoform X1 [K04439]
* NGFR (126018196): LOW QUALITY PROTEIN: tumor necrosis factor receptor superfamily member 16 [K02583]
* 126018299: cell division control protein 42 homolog [K04393]
* CACNG4 (126018659): LOW QUALITY PROTEIN: voltage-dependent calcium channel gamma-4 subunit [K04869]
* FGF19 (126018800): fibroblast growth factor 19 [K22603]
* FGF3 (126018801): fibroblast growth factor 3 [K04358]
* CACNG5 (126018836): voltage-dependent calcium channel gamma-5 subunit [K04870]
* PTPN5 (126018917): tyrosine-protein phosphatase non-receptor type 5 isoform X1 [K18018; EC 3.1.3.48]
* RRAS2 (126018972): ras-related protein R-Ras2 [K07830]
* BDNF (126019007): LOW QUALITY PROTEIN: brain-derived neurotrophic factor [K04355]
* MAP4K2 (126019013): mitogen-activated protein kinase kinase kinase kinase 2 isoform X1 [K04414; EC 2.7.11.1]
* DUSP8 (126019017): dual specificity protein phosphatase 8 [K04459; EC 3.1.3.16, 3.1.3.48]
* RELA (126019025): transcription factor p65 [K04735]
* RASGRP2 (126019028): RAS guanyl-releasing protein 2 isoform X1 [K12361]
* FGF4 (126019083): fibroblast growth factor 4 [K04358]
* HRAS (126019084): GTPase HRas [K02833]
* IGF2 (126019086): insulin-like growth factor II isoform X1 [K13769]
* INS (126019098): insulin [K04526]
* CACNG1 (126019212): voltage-dependent calcium channel gamma-1 subunit [K04866]
* DUSP3 (126019460): dual specificity protein phosphatase 3 [K17614; EC 3.1.3.16, 3.1.3.48]
* FGF7 (126020032): fibroblast growth factor 7 [K04358]
* PLA2G4B (126020067): cytosolic phospholipase A2 beta [K16342; EC 3.1.1.4]
* PLA2G4D (126020108): cytosolic phospholipase A2 delta [K16342; EC 3.1.1.4]
* EFNA4 (126020137): ephrin-A4 [K05462]
* PLA2G4F (126020233): cytosolic phospholipase A2 zeta [K16342; EC 3.1.1.4]
* PLA2G4E (126020234): cytosolic phospholipase A2 epsilon [K16342; EC 3.1.1.4]
* NFATC1 (126020311): nuclear factor of activated T-cells, cytoplasmic 1 [K04446]
* MAPT (126020348): LOW QUALITY PROTEIN: microtubule-associated protein tau [K04380]
* NTRK1 (126020472): high affinity nerve growth factor receptor isoform X1 [K03176; EC 2.7.10.1]
* CACNA1B (126020490): voltage-dependent N-type calcium channel subunit alpha-1B [K04849]
* EFNA3 (126020759): ephrin-A3 isoform X1 [K05462]
* EFNA1 (126020762): ephrin-A1 [K05462]
* CRK (126021156): LOW QUALITY PROTEIN: adapter molecule crk [K04438]
* IGF1R (126021814): insulin-like growth factor 1 receptor [K05087; EC 2.7.10.1]
* RAP1B (126021897): ras-related protein Rap-1b [K07836]
* MAP2K5 (126021899): dual specificity mitogen-activated protein kinase kinase 5 [K04463; EC 2.7.12.2]
* PTPRR (126021914): receptor-type tyrosine-protein phosphatase R [K04458; EC 3.1.3.48]
* MAP2K1 (126021920): dual specificity mitogen-activated protein kinase kinase 1 [K04368; EC 2.7.12.2]
* CACNA2D4 (126022195): voltage-dependent calcium channel subunit alpha-2/delta-4 [K04861]
* CACNA1C (126022196): voltage-dependent L-type calcium channel subunit alpha-1C [K04850]
* DDIT3 (126022241): DNA damage-inducible transcript 3 protein [K04452]
* IGF1 (126022310): insulin-like growth factor I isoform X1 [K05459]
* DUSP16 (126022425): dual specificity protein phosphatase 16 [K04459; EC 3.1.3.16, 3.1.3.48]
* 126022427: serine/threonine-protein kinase PAK 2 [K04410; EC 2.7.11.1]
* MAP3K12 (126022462): mitogen-activated protein kinase kinase kinase 12 [K04423; EC 2.7.11.25]
* NR4A1 (126022480): nuclear receptor subfamily 4 group A member 1 [K04465]
* CACNB3 (126022513): voltage-dependent L-type calcium channel subunit beta-3 isoform X1 [K04864]
* RASGRF1 (126022691): ras-specific guanine nucleotide-releasing factor 1 [K04349]
* DUSP6 (126022733): dual specificity protein phosphatase 6 [K21946; EC 3.1.3.16, 3.1.3.48]
* KRAS (126022823): GTPase KRas isoform X1 [K07827]
* IRAK4 (126022862): interleukin-1 receptor-associated kinase 4 [K04733; EC 2.7.11.1]
* KITLG (126022954): kit ligand [K05461]
* ERBB3 (126022960): receptor tyrosine-protein kinase erbB-3 [K05084; EC 2.7.10.1]
* ERBB4 (126023244): receptor tyrosine-protein kinase erbB-4 [K05085; EC 2.7.10.1]
* RASGRP3 (126023857): LOW QUALITY PROTEIN: ras guanyl-releasing protein 3 [K12362]
* SOS1 (126023864): son of sevenless homolog 1 isoform X1 [K03099]
* PPM1B (126023873): protein phosphatase 1B isoform X1 [K04461; EC 3.1.3.16]
* MAP4K3 (126023904): LOW QUALITY PROTEIN: mitogen-activated protein kinase kinase kinase kinase 3 [K04406; EC 2.7.11.1]
* IL1A (126023995): interleukin-1 alpha [K04383]
* IL1B (126024019): interleukin-1 beta [K04519]
* IL1R1 (126024218): interleukin-1 receptor type 1 [K04386]
* MAP4K4 (126024546): mitogen-activated protein kinase kinase kinase kinase 4 isoform X1 [K04407; EC 2.7.11.1]
* DUSP2 (126024652): dual specificity protein phosphatase 2 [K04459; EC 3.1.3.16, 3.1.3.48]
* 126024665: LOW QUALITY PROTEIN: cell division control protein 42 homolog [K04393]
* PPP3R1 (126024674): calcineurin subunit B type 1 [K06268]
* TGFA (126024677): protransforming growth factor alpha [K08774]
* RPS6KA2 (126024784): LOW QUALITY PROTEIN: ribosomal protein S6 kinase alpha-2 [K04373; EC 2.7.11.1]
* RASA2 (126025533): ras GTPase-activating protein 2 [K08053]
* LAMTOR3 (126026260): ragulator complex protein LAMTOR3 [K04370]
* RRAS (126027209): ras-related protein R-Ras [K07829]
* NTF4 (126027220): neurotrophin-4 [K12457]
* NFATC3 (126027342): nuclear factor of activated T-cells, cytoplasmic 3 isoform X1 [K17333]
* TRADD (126027480): tumor necrosis factor receptor type 1-associated DEATH domain protein [K03171]
* NFKB1 (126027544): nuclear factor NF-kappa-B p105 subunit [K02580]
* EGF (126027570): pro-epidermal growth factor [K04357]
* MAP4K1 (126027596): mitogen-activated protein kinase kinase kinase kinase 1 [K04408; EC 2.7.11.1]
* PPP3CA (126027877): protein phosphatase 3 catalytic subunit alpha isoform X1 [K04348; EC 3.1.3.16]
* FGF1 (126027928): fibroblast growth factor 1 [K18496]
* PRKCG (126027978): protein kinase C gamma type [K19663; EC 2.7.11.13]
* CACNG7 (126028026): voltage-dependent calcium channel gamma-7 subunit isoform X1 [K04872]
* CACNG8 (126028033): voltage-dependent calcium channel gamma-8 subunit [K04873]
* CACNG6 (126028041): voltage-dependent calcium channel gamma-6 subunit [K04871]
* MAP3K10 (126028105): mitogen-activated protein kinase kinase kinase 10 [K04418; EC 2.7.11.25]
* AKT2 (126028133): RAC-beta serine/threonine-protein kinase [K04456; EC 2.7.11.1]
* TGFB1 (126028183): transforming growth factor beta-1 proprotein [K13375]
* 126028224: protein phosphatase 3 catalytic subunit alpha-like [K04348; EC 3.1.3.16]
* PPP5C (126028227): serine/threonine-protein phosphatase 5 [K04460; EC 3.1.3.16]
* CD14 (126028335): monocyte differentiation antigen CD14 [K04391]
* RASGRP4 (126028506): RAS guanyl-releasing protein 4 [K12363]
* RELB (126028569): transcription factor RelB [K09253]
* FGF21 (126028612): fibroblast growth factor 21 [K22429]
* FLT3LG (126028621): fms-related tyrosine kinase 3 ligand [K05454]
* 126028736: LOW QUALITY PROTEIN: cell division control protein 42 homolog [K04393]
* JUND (126029440): transcription factor JunD [K04449]
* MAPKAPK5 (126029498): MAP kinase-activated protein kinase 5 [K04442; EC 2.7.11.1]
* TAOK2 (126029510): serine/threonine-protein kinase TAO2 isoform X1 [K04429; EC 2.7.11.1]
* HSPB1 (126029588): heat shock protein beta-1 [K04455]
* MKNK2 (126029626): MAP kinase-interacting serine/threonine-protein kinase 2 [K04372; EC 2.7.11.1]
* EFNA2 (126029639): ephrin-A2 [K05462]
* MAP2K2 (126029670): dual specificity mitogen-activated protein kinase kinase 2 [K04369; EC 2.7.12.2]
* MAP3K5 (126029694): mitogen-activated protein kinase kinase kinase 5 [K04426; EC 2.7.11.25]
* NRTN (126029749): neurturin [K25414]
* MAP3K21 (126029828): LOW QUALITY PROTEIN: mitogen-activated protein kinase kinase kinase 21 [K17534; EC 2.7.11.25]
* MAPK3 (126029893): mitogen-activated protein kinase 3 [K04371; EC 2.7.11.24]
* PSPN (126030115): persephin [K25416]
* CACNA1A (126030243): voltage-dependent P/Q-type calcium channel subunit alpha-1A isoform X1 [K04344]
* PRKACA (126030328): cAMP-dependent protein kinase catalytic subunit alpha [K04345; EC 2.7.11.11]
* GNA12 (126030440): guanine nucleotide-binding protein subunit alpha-12 [K04346]
* PDGFA (126030482): platelet-derived growth factor subunit A isoform X1 [K04359]
* RAC1 (126030488): ras-related C3 botulinum toxin substrate 1 isoform X1 [K04392]
* FGF22 (126030532): fibroblast growth factor 22 [K04358]
* TAOK3 (126030686): LOW QUALITY PROTEIN: serine/threonine-protein kinase TAO3 [K04429; EC 2.7.11.1]
* GNG14 (126030830): putative guanine nucleotide-binding protein G(I)/G(S)/G(O) subunit gamma-14 [K04347]
* PRKCB (126030861): protein kinase C beta type isoform X1 [K19662; EC 2.7.11.13]
* PPP3CB (126030882): serine/threonine-protein phosphatase 2B catalytic subunit beta isoform isoform X1 [K04348; EC 3.1.3.16]
* CACNG3 (126030924): voltage-dependent calcium channel gamma-3 subunit [K04868]
* TAB2 (126031061): TGF-beta-activated kinase 1 and MAP3K7-binding protein 2 isoform X1 [K04404]
* INSR (126031127): insulin receptor [K04527; EC 2.7.10.1]
* MAP2K7 (126031156): dual specificity mitogen-activated protein kinase kinase 7 isoform X1 [K04431; EC 2.7.12.2]
* GADD45B (126031185): growth arrest and DNA damage-inducible protein GADD45 beta [K04402]
* ECSIT (126031207): evolutionarily conserved signaling intermediate in Toll pathway, mitochondrial [K04405]
* MAPK10 (126032054): mitogen-activated protein kinase 10 isoform X1 [K04440; EC 2.7.11.24]
* EREG (126032182): proepiregulin [K09784]
* FGFR3 (126032236): fibroblast growth factor receptor 3 [K05094; EC 2.7.10.1]
* KDR (126032296): vascular endothelial growth factor receptor 2 [K05098; EC 2.7.10.1]
* KIT (126032299): mast/stem cell growth factor receptor Kit [K05091; EC 2.7.10.1]
* RASGRP1 (126032385): RAS guanyl-releasing protein 1 [K04350]
* PDGFRA (126032431): platelet-derived growth factor receptor alpha [K04363; EC 2.7.10.1]
* FGF5 (126032628): fibroblast growth factor 5 [K04358]
* AREG (126032638): amphiregulin [K09782]
* AKT1 (126033346): RAC-alpha serine/threonine-protein kinase [K04456; EC 2.7.11.1]
* DUSP5 (126033601): dual specificity protein phosphatase 5 [K04459; EC 3.1.3.16, 3.1.3.48]
* ANGPT2 (126033630): angiopoietin-2 [K05466]
* MAPK8 (126033690): mitogen-activated protein kinase 8 isoform X1 [K04440; EC 2.7.11.24]
* MAPK1 (126033704): mitogen-activated protein kinase 1 [K04371; EC 2.7.11.24]
* CRKL (126033713): crk-like protein [K04438]
* NFKB2 (126033811): nuclear factor NF-kappa-B p100 subunit [K04469]
* CHUK (126033816): inhibitor of nuclear factor kappa-B kinase subunit alpha [K04467; EC 2.7.11.10]

Compounds on the reference map, across all species:
Calcium cation; Diacylglycerol; Lipopolysaccharide; 3',5'-Cyclic AMP; D-myo-Inositol 1,4,5-trisphosphate

Diseases:
* Short-rib thoracic dysplasia (H02157)

Related pathways:
* Phosphatidylinositol signaling system; Cell cycle; p53 signaling pathway; Apoptosis; Wnt signaling pathway; TNF signaling pathway
